Pathway: Prion disease - Rhinopithecus roxellana (golden snub-nosed monkey)
KEGG pathway rro05020
Organism: Rhinopithecus roxellana (golden snub-nosed monkey) (Eukaryotes > Animals > Mammals > Primates)
Derived from the reference map by orthology, which does not show that the pathway is active here.
Class: Human Diseases > Neurodegenerative disease

[Interactions and regulation (reference wiring, genes placed by orthology)]
PRNP changes state to PRNP.
PRNP binds NCAM2/NCAM1 and LAMC1.
PRNP activates STIP1 and FYN.
PRNP indirectly activates SOD1.
PRNP indirectly inhibits BAX.
STIP1 activates 3',5'-Cyclic AMP.
3',5'-Cyclic AMP activates PRKACG/PRKACB/104661051 [PKA].
PRNP binds HSPA5.
Calcium cation activates PPP3CA group (PPP3CA, PPP3CC, PPP3CB, PPP3R2, PPP3R1, 104653917 [PPP3R]).
PPP3CA group activates BAD by dephosphorylation.
PRNP inhibits HSPA5.
PRNP indirectly activates RYR1/RYR2/RYR3 and ITPR1/ITPR2/ITPR3.
HSPA5 inhibits EIF2AK3.
EIF2AK3 activates EIF2S1.
EIF2S1 activates ATF4.
ATF4 induces expression of DDIT3.
104665278 [CASP12] activates CASP3/104666783 [CASP3].
PRNP inhibits CACNA1B group (CACNA1B, CACNA1C, CACNA1D, CACNA1F, CACNA1S).
PRNP inhibits the complex of PSMA6 group (PSMA6, PSMA2, PSMA4, PSMA7, PSMA8, PSMA5, PSMA1, PSMA3, PSMB6, PSMB7, PSMB3, PSMB2, PSMB5, PSMB1, PSMB4, 115899063 [PSMA1]) + PSMC2 group (PSMC2, PSMC1, PSMC4, PSMC6, PSMC3, PSMC5, PSMD2, PSMD1, PSMD3, PSMD9, PSMD12, PSMD11, PSMD6, PSMD7, PSMD13, PSMD4, PSMD14, PSMD8, ADRM1, SEM1, 104658905 [PSMC1], 104662043 [PSMC1], 104682317 [PSMC1], 115893294 [SHFM1]).
APAF1 activates CASP9.
CASP9 activates CASP3/104666783 [CASP3].
104661761 [CYC] group (104661761 [CYC], 104672188 [CYC], 104679886 [CYC], 104681924 [CYC], 115893266 [CYC], 115893541 [CYC], 115894533 [CYC], 115898126 [CYC], 115899152 [CYC]) activates CASP9.
PRNP changes state to PRNP.
PRNP changes state to PRNP.
PRNP indirectly activates NOTCH1.
PRNP activates CAV1/CAV2/CAV3.
CAV1/CAV2/CAV3 activates FYN.
FYN activates PIK3CD group (PIK3CD, PIK3CB, PIK3CA, PIK3R3, PIK3R1, PIK3R2).
PIK3CD group activates PRKCD.
PRKCD activates the complex of CYBB + 104655986 [CYBA] + NCF1 + NCF2 + RAC1/RAC2 + NCF4.
The complex of CYBB + 104655986 [CYBA] + NCF1 + NCF2 + RAC1/RAC2 + NCF4 activates MAPK1/MAPK3.
The complex of CYBB + 104655986 [CYBA] + NCF1 + NCF2 + RAC1/RAC2 + NCF4 activates Hydrogen peroxide/Superoxide.
MAPK1/MAPK3 activates CREB1 group (CREB1, ATF2, ATF4, CREB3L2, CREB3L4, CREB3L3, CREB3L1, CREB3, CREB5, ATF6B).
CREB1 group induces expression of EGR1.
EGR1 induces expression of CCL5.
PRNP activates GSK3B and CSNK2A1/CSNK2A2/CSNK2B.
CSNK2A1/CSNK2A2/CSNK2B inhibits KIF5B group (KIF5B, KIF5C, KIF5A, KLC1, KLC2, KLC4, KLC3) by phosphorylation.
GSK3B inhibits KIF5B group by phosphorylation.

[Genes]
104662045: LOW QUALITY PROTEIN: succinate dehydrogenase [ubiquinone] flavoprotein subunit, mitochondrial-like [K00234; EC 1.3.5.1]
SDHA (104668708): succinate dehydrogenase [ubiquinone] flavoprotein subunit, mitochondrial isoform X1 [K00234; EC 1.3.5.1]
SDHB (104669912): succinate dehydrogenase [ubiquinone] iron-sulfur subunit, mitochondrial [K00235; EC 1.3.5.1]
104663917: succinate dehydrogenase cytochrome b560 subunit, mitochondrial isoform X1 [K00236]
SDHC (104665348): succinate dehydrogenase cytochrome b560 subunit, mitochondrial isoform X1 [K00236]
104669001: succinate dehydrogenase cytochrome b560 subunit, mitochondrial-like isoform X1 [K00236]
104675621: succinate dehydrogenase cytochrome b560 subunit, mitochondrial-like isoform X1 [K00236]
SDHD (104677354): succinate dehydrogenase [ubiquinone] cytochrome b small subunit, mitochondrial isoform X1 [K00237]
104656160: cytochrome b-c1 complex subunit Rieske, mitochondrial [K00411; EC 7.1.1.8]
104668069: cytochrome b-c1 complex subunit Rieske, mitochondrial-like [K00411; EC 7.1.1.8]
CYTB (4171546): cytochrome b [K00412]
104671687: ubiquinol-cytochrome c reductase cytochrome c1 subunit [K00413]
104667772: ubiquinol-cytochrome c reductase core subunit 1 [K00414]
104682087: ubiquinol-cytochrome c reductase core subunit 2 [K00415]
104662117: ubiquinol-cytochrome c reductase subunit 6 [K00416]
104671564: ubiquinol-cytochrome c reductase subunit 7 [K00417]
104659826: ubiquinol-cytochrome c reductase subunit 8 [K00418]
104659363: ubiquinol-cytochrome c reductase subunit 9 [K00419]
104657632: ubiquinol-cytochrome c reductase subunit 10 [K00420]
104671409: ubiquinol-cytochrome c reductase subunit 10 [K00420]
115897633: ubiquinol-cytochrome c reductase subunit 10 [K00420]
PIK3CD (104663050): phosphatidylinositol 4,5-bisphosphate 3-kinase catalytic subunit delta isoform isoform X1 [K00922; EC 2.7.1.153]
PIK3CB (104665061): phosphatidylinositol 4,5-bisphosphate 3-kinase catalytic subunit beta isoform isoform X1 [K00922; EC 2.7.1.153]
PIK3CA (104670605): phosphatidylinositol 4,5-bisphosphate 3-kinase catalytic subunit alpha isoform [K00922; EC 2.7.1.153]
APAF1 (104656342): apoptotic protease-activating factor 1 isoform X1 [K02084]
ATP8 (4171538): ATP synthase F0 subunit 8 [K02125]
ATP6 (4171539): ATP synthase F0 subunit 6 [K02126]
ATP5PB (104658937): ATP synthase F(0) complex subunit B1, mitochondrial isoform X1 [K02127]
ATP5MC1 (104659648): ATP synthase F(0) complex subunit C1, mitochondrial [K02128]
ATP5MC2 (104670586): ATP synthase F(0) complex subunit C2, mitochondrial isoform X1 [K02128]
ATP5MC3 (104672398): ATP synthase F(0) complex subunit C3, mitochondrial [K02128]
ATP5PF (104678202): ATP synthase-coupling factor 6, mitochondrial [K02131]
ATP5F1A (104680752): ATP synthase subunit alpha, mitochondrial [K02132]
ATP5F1B (104673663): ATP synthase subunit beta, mitochondrial [K02133; EC 7.1.2.2]
ATP5F1D (104671420): ATP synthase subunit delta, mitochondrial [K02134]
ATP5F1E (104663802): ATP synthase subunit epsilon, mitochondrial [K02135]
ATP5F1C (104682665): ATP synthase subunit gamma, mitochondrial isoform X1 [K02136]
ATP5PO (104658760): ATP synthase subunit O, mitochondrial [K02137]
ATP5PD (104659379): ATP synthase subunit d, mitochondrial [K02138]
BAD (104673141): bcl2-associated agonist of cell death [K02158]
BAX (104666540): apoptosis regulator BAX isoform X1 [K02159]
104666783: caspase-3-like [K02187; EC 3.4.22.56]
CASP3 (104673791): caspase-3 [K02187; EC 3.4.22.56]
COX1 (4171536): cytochrome c oxidase subunit I [K02256; EC 7.1.1.9]
COX2 (4171537): cytochrome c oxidase subunit II [K02261]
COX3 (4171540): cytochrome c oxidase subunit III [K02262]
104653722: cytochrome c oxidase subunit 4 [K02263]
104656020: cytochrome c oxidase subunit 4 [K02263]
104672160: cytochrome c oxidase subunit 5a [K02264]
104661470: cytochrome c oxidase subunit 5b [K02265]
104660364: cytochrome c oxidase subunit 6a [K02266]
104661582: cytochrome c oxidase subunit 6a [K02266]
104666251: cytochrome c oxidase subunit 6a [K02266]
104670251: cytochrome c oxidase subunit 6a [K02266]
104667089: cytochrome c oxidase subunit 6b [K02267]
104682113: cytochrome c oxidase subunit 6b [K02267]
104679876: cytochrome c oxidase subunit 6c [K02268]
115892804: cytochrome c oxidase subunit 6c [K02268]
115893203: cytochrome c oxidase subunit 6c [K02268]
115894606: cytochrome c oxidase subunit 6c [K02268]
115895267: cytochrome c oxidase subunit 6c [K02268]
104666288: cytochrome c oxidase subunit 7a [K02270]
104669287: cytochrome c oxidase subunit 7a [K02270]
COX7A2L (104677541): cytochrome c oxidase subunit 7a [K02270]
104669550: cytochrome c oxidase subunit 7b [K02271]
104671254: cytochrome c oxidase subunit 7b [K02271]
104680071: cytochrome c oxidase subunit 7b [K02271]
115900678: cytochrome c oxidase subunit 7b [K02271]
104672609: cytochrome c oxidase subunit 7c [K02272]
115892348: cytochrome c oxidase subunit 7c [K02272]
115892928: cytochrome c oxidase subunit 7c [K02272]
115893223: cytochrome c oxidase subunit 7c [K02272]
115893945: cytochrome c oxidase subunit 7c [K02272]
115894755: cytochrome c oxidase subunit 7c [K02272]
115896524: cytochrome c oxidase subunit 7c [K02272]
115896572: cytochrome c oxidase subunit 7c [K02272]
115896575: cytochrome c oxidase subunit 7c [K02272]
115896799: cytochrome c oxidase subunit 7c [K02272]
115897482: cytochrome c oxidase subunit 7c [K02272]
115897625: cytochrome c oxidase subunit 7c [K02272]
115897656: cytochrome c oxidase subunit 7c [K02272]
115898290: cytochrome c oxidase subunit 7c [K02272]
115898701: cytochrome c oxidase subunit 7c [K02272]
115898718: cytochrome c oxidase subunit 7c [K02272]
115898761: cytochrome c oxidase subunit 7c [K02272]
115899083: cytochrome c oxidase subunit 7c [K02272]
115899181: cytochrome c oxidase subunit 7c [K02272]
115899665: cytochrome c oxidase subunit 7c [K02272]
115899666: cytochrome c oxidase subunit 7c [K02272]
115899930: cytochrome c oxidase subunit 7c [K02272]
104672955: cytochrome c oxidase subunit 8 [K02273]
104679055: cytochrome c oxidase subunit 8 [K02273]
NOTCH1 (104669778): neurogenic locus notch homolog protein 1 [K02599]
PIK3R3 (104662124): phosphatidylinositol 3-kinase regulatory subunit gamma [K02649]
PIK3R1 (104675620): phosphatidylinositol 3-kinase regulatory subunit alpha isoform X1 [K02649]
PIK3R2 (104680672): phosphatidylinositol 3-kinase regulatory subunit beta [K02649]
PSMA1 (104681941): proteasome subunit alpha type-1 isoform X1 [K02725; EC 3.4.25.1]
115899063: proteasome subunit alpha type-1 [K02725; EC 3.4.25.1]
PSMA2 (104676695): proteasome subunit alpha type-2 [K02726; EC 3.4.25.1]
PSMA3 (104657815): proteasome subunit alpha type-3 [K02727; EC 3.4.25.1]
PSMA4 (104677978): proteasome subunit alpha type-4 [K02728; EC 3.4.25.1]
PSMA5 (104655901): proteasome subunit alpha type-5 isoform X1 [K02729; EC 3.4.25.1]
PSMA6 (104679823): proteasome subunit alpha type-6 isoform X1 [K02730; EC 3.4.25.1]
PSMA7 (104663887): proteasome subunit alpha type-7 [K02731; EC 3.4.25.1]
PSMA8 (104676060): proteasome subunit alpha-type 8 isoform X1 [K02731; EC 3.4.25.1]
PSMB1 (104674403): proteasome subunit beta type-1 [K02732; EC 3.4.25.1]
PSMB2 (104660141): proteasome subunit beta type-2 [K02734; EC 3.4.25.1]
PSMB3 (104674874): proteasome subunit beta type-3 [K02735; EC 3.4.25.1]
PSMB4 (104681040): proteasome subunit beta type-4 [K02736; EC 3.4.25.1]
PSMB5 (104674143): proteasome subunit beta type-5 [K02737; EC 3.4.25.1]
PSMB6 (104663088): proteasome subunit beta type-6 isoform X1 [K02738; EC 3.4.25.1]
PSMB7 (104664369): proteasome subunit beta type-7 [K02739; EC 3.4.25.1]
PSMD2 (104664628): 26S proteasome non-ATPase regulatory subunit 2 [K03028]
PSMD4 (104681047): 26S proteasome non-ATPase regulatory subunit 4 isoform X1 [K03029]
PSMD14 (104666029): 26S proteasome non-ATPase regulatory subunit 14 [K03030]
PSMD8 (104679956): 26S proteasome non-ATPase regulatory subunit 8 [K03031]
PSMD1 (104661392): 26S proteasome non-ATPase regulatory subunit 1 [K03032]
PSMD3 (104671873): 26S proteasome non-ATPase regulatory subunit 3 [K03033]
PSMD12 (104675424): 26S proteasome non-ATPase regulatory subunit 12 [K03035]
PSMD11 (104669328): 26S proteasome non-ATPase regulatory subunit 11 [K03036]
PSMD6 (104653845): 26S proteasome non-ATPase regulatory subunit 6 isoform X1 [K03037]
PSMD7 (104655883): 26S proteasome non-ATPase regulatory subunit 7 [K03038]
PSMD13 (104672642): 26S proteasome non-ATPase regulatory subunit 13 [K03039]
PSMC2 (104673545): 26S proteasome regulatory subunit 7 [K03061]
104658905: LOW QUALITY PROTEIN: 26S proteasome regulatory subunit 4 [K03062]
104662043: 26S proteasome regulatory subunit 4 [K03062]
PSMC1 (104670546): 26S proteasome regulatory subunit 4 [K03062]
104682317: 26S proteasome regulatory subunit 4 [K03062]
PSMC4 (104676129): 26S proteasome regulatory subunit 6B [K03063]
PSMC6 (104669166): 26S proteasome regulatory subunit 10B isoform X1 [K03064]
PSMC3 (104668413): 26S proteasome regulatory subunit 6A [K03065]
PSMC5 (104675461): 26S proteasome regulatory subunit 8 isoform X1 [K03066]
GSK3B (104680990): glycogen synthase kinase-3 beta isoform X1 [K03083; EC 2.7.11.26]
CSNK2A1 (104660810): casein kinase II subunit alpha isoform X1 [K03097; EC 2.7.11.1]
CSNK2A2 (104664070): casein kinase II subunit alpha' isoform X3 [K03097; EC 2.7.11.1]
CSNK2B (104661923): casein kinase II subunit beta isoform X1 [K03115]
TNF (104661913): tumor necrosis factor isoform X1 [K03156]
EIF2S1 (104665027): eukaryotic translation initiation factor 2 subunit 1 [K03237]
HSPA8 (104656761): heat shock cognate 71 kDa protein [K03283]
HSPA1L (104659427): heat shock 70 kDa protein 1-like [K03283]
HSPA6 (104671954): LOW QUALITY PROTEIN: heat shock 70 kDa protein 6 [K03283]
104678130: heat shock 70 kDa protein 1 [K03283]
115892023: heat shock 70 kDa protein 1-like [K03283]
ND1 (4171534): NADH dehydrogenase subunit 1 [K03878; EC 7.1.1.2]
ND2 (4171535): NADH dehydrogenase subunit 2 [K03879; EC 7.1.1.2]
ND3 (4171541): NADH dehydrogenase subunit 3 [K03880; EC 7.1.1.2]
ND4 (4171543): NADH dehydrogenase subunit 4 [K03881; EC 7.1.1.2]
ND4L (4171542): NADH dehydrogenase subunit 4L [K03882; EC 7.1.1.2]
ND5 (4171544): NADH dehydrogenase subunit 5 [K03883; EC 7.1.1.2]
ND6 (4171545): NADH dehydrogenase subunit 6 [K03884; EC 7.1.1.2]
NDUFS1 (104653602): NADH-ubiquinone oxidoreductase 75 kDa subunit, mitochondrial isoform X1 [K03934; EC 7.1.1.2]
104664715: LOW QUALITY PROTEIN: NADH dehydrogenase [ubiquinone] iron-sulfur protein 2, mitochondrial-like [K03935; EC 7.1.1.2]
NDUFS2 (104665340): NADH dehydrogenase [ubiquinone] iron-sulfur protein 2, mitochondrial isoform X1 [K03935; EC 7.1.1.2]
NDUFS3 (104668417): NADH dehydrogenase [ubiquinone] iron-sulfur protein 3, mitochondrial isoform X1 [K03936; EC 7.1.1.2]
115891979: LOW QUALITY PROTEIN: NADH dehydrogenase [ubiquinone] iron-sulfur protein 3, mitochondrial-like [K03936; EC 7.1.1.2]
NDUFS4 (104672473): NADH dehydrogenase [ubiquinone] iron-sulfur protein 4, mitochondrial isoform X1 [K03937]
NDUFS5 (104653643): NADH dehydrogenase [ubiquinone] iron-sulfur protein 5 [K03938]
104654148: NADH dehydrogenase [ubiquinone] iron-sulfur protein 5-like [K03938]
104670266: NADH dehydrogenase [ubiquinone] iron-sulfur protein 5 [K03938]
104681936: NADH dehydrogenase [ubiquinone] iron-sulfur protein 5-like [K03938]
115896538: NADH dehydrogenase [ubiquinone] iron-sulfur protein 5-like [K03938]
115898976: NADH dehydrogenase [ubiquinone] iron-sulfur protein 5-like [K03938]
NDUFS6 (104661530): NADH dehydrogenase [ubiquinone] iron-sulfur protein 6, mitochondrial [K03939]
NDUFS7 (104671414): NADH dehydrogenase [ubiquinone] iron-sulfur protein 7, mitochondrial isoform X2 [K03940; EC 7.1.1.2]
NDUFS8 (104664718): NADH dehydrogenase [ubiquinone] iron-sulfur protein 8, mitochondrial [K03941; EC 7.1.1.2]
NDUFV1 (104664727): NADH dehydrogenase [ubiquinone] flavoprotein 1, mitochondrial [K03942; EC 7.1.1.2]
NDUFV2 (104670231): NADH dehydrogenase [ubiquinone] flavoprotein 2, mitochondrial isoform X1 [K03943; EC 7.1.1.2]
104674738: NADH dehydrogenase [ubiquinone] flavoprotein 2, mitochondrial-like [K03943; EC 7.1.1.2]
NDUFV3 (104678001): NADH dehydrogenase [ubiquinone] flavoprotein 3, mitochondrial isoform X1 [K03944]
104668090: NADH dehydrogenase [ubiquinone] 1 alpha subcomplex subunit 1 [K03945]
NDUFA1 (115898726): NADH dehydrogenase [ubiquinone] 1 alpha subcomplex subunit 1 [K03945]
104681673: NADH dehydrogenase [ubiquinone] 1 alpha subcomplex subunit 2-like [K03946]
NDUFA2 (104681769): NADH dehydrogenase [ubiquinone] 1 alpha subcomplex subunit 2 [K03946]
NDUFA3 (104676020): NADH dehydrogenase [ubiquinone] 1 alpha subcomplex subunit 3 isoform X1 [K03947]
COXFA4 (104655119): cytochrome c oxidase subunit NDUFA4 [K03948]
COXFA4L2 (104682371): NADH dehydrogenase [ubiquinone] 1 alpha subcomplex subunit 4-like 2 [K03948]
115898341: cytochrome c oxidase subunit NDUFA4-like [K03948]
115900323: cytochrome c oxidase subunit NDUFA4 [K03948]
104663455: NADH dehydrogenase [ubiquinone] 1 alpha subcomplex subunit 5-like isoform X1 [K03949]
NDUFA5 (104666007): NADH dehydrogenase [ubiquinone] 1 alpha subcomplex subunit 5 [K03949]
104680801: NADH dehydrogenase [ubiquinone] 1 alpha subcomplex subunit 5 [K03949]
NDUFA6 (104670246): NADH dehydrogenase [ubiquinone] 1 alpha subcomplex subunit 6 [K03950]
115897013: NADH dehydrogenase [ubiquinone] 1 alpha subcomplex subunit 6-like [K03950]
NDUFA7 (104682265): NADH dehydrogenase [ubiquinone] 1 alpha subcomplex subunit 7 [K03951]
NDUFA8 (104655854): NADH dehydrogenase [ubiquinone] 1 alpha subcomplex subunit 8 isoform X1 [K03952]
NDUFA9 (104658990): NADH dehydrogenase [ubiquinone] 1 alpha subcomplex subunit 9, mitochondrial [K03953]
NDUFA10 (104660451): NADH dehydrogenase [ubiquinone] 1 alpha subcomplex subunit 10, mitochondrial isoform X6 [K03954]
NDUFAB1 (104658248): acyl carrier protein, mitochondrial [K03955]
NDUFA11 (104665386): NADH dehydrogenase [ubiquinone] 1 alpha subcomplex subunit 11 [K03956]
NDUFB1 (104679039): NADH dehydrogenase [ubiquinone] 1 beta subcomplex subunit 1 [K03957]
NDUFB2 (104659699): NADH dehydrogenase [ubiquinone] 1 beta subcomplex subunit 2, mitochondrial isoform X1 [K03958]
NDUFB3 (104671857): NADH dehydrogenase [ubiquinone] 1 beta subcomplex subunit 3 [K03959]
104666513: NADH dehydrogenase [ubiquinone] 1 beta subcomplex subunit 4 [K03960]
NDUFB4 (104680979): NADH dehydrogenase [ubiquinone] 1 beta subcomplex subunit 4 [K03960]
115894162: NADH dehydrogenase [ubiquinone] 1 beta subcomplex subunit 4-like [K03960]
115898156: NADH dehydrogenase [ubiquinone] 1 beta subcomplex subunit 4-like [K03960]
104656987: NADH dehydrogenase [ubiquinone] 1 beta subcomplex subunit 5, mitochondrial-like [K03961]
NDUFB5 (104670533): NADH dehydrogenase [ubiquinone] 1 beta subcomplex subunit 5, mitochondrial isoform X1 [K03961]
115894594: LOW QUALITY PROTEIN: NADH dehydrogenase [ubiquinone] 1 beta subcomplex subunit 5, mitochondrial-like [K03961]
NDUFB6 (104655058): NADH dehydrogenase [ubiquinone] 1 beta subcomplex subunit 6 isoform X1 [K03962]
NDUFB7 (104661038): NADH dehydrogenase [ubiquinone] 1 beta subcomplex subunit 7 [K03963]
104682589: NADH dehydrogenase [ubiquinone] 1 beta subcomplex subunit 7-like [K03963]
NDUFB8 (104656478): NADH dehydrogenase [ubiquinone] 1 beta subcomplex subunit 8, mitochondrial [K03964]
NDUFB9 (104662797): NADH dehydrogenase [ubiquinone] 1 beta subcomplex subunit 9 [K03965]
NDUFB10 (104681527): NADH dehydrogenase [ubiquinone] 1 beta subcomplex subunit 10 [K03966]
NDUFC1 (104654339): NADH dehydrogenase [ubiquinone] 1 subunit C1, mitochondrial [K03967]
NDUFC2 (104664308): NADH dehydrogenase [ubiquinone] 1 subunit C2 [K03968]
C1QA (104663224): complement C1q subcomponent subunit A [K03986]
C1QB (104663227): complement C1q subcomponent subunit B isoform X1 [K03987]
C1QC (104663226): complement C1q subcomponent subunit C isoform X1 [K03988]
C5 (104655862): complement C5 isoform X1 [K03994]
C6 (104676863): complement component C6 [K03995]
C7 (104676891): complement component C7 isoform X2 [K03996]
C8A (104664272): complement component C8 alpha chain [K03997]
C8B (104664293): complement component C8 beta chain [K03998]
C8G (104669647): complement component C8 gamma chain isoform X1 [K03999]
C9 (104665748): complement component C9 [K04000]
104661051: LOW QUALITY PROTEIN: cAMP-dependent protein kinase catalytic subunit alpha [K04345; EC 2.7.11.11]
PRKACG (104662061): cAMP-dependent protein kinase catalytic subunit gamma isoform X1 [K04345; EC 2.7.11.11]
PRKACB (104677489): cAMP-dependent protein kinase catalytic subunit beta isoform X1 [K04345; EC 2.7.11.11]
PPP3CA (104663623): serine/threonine-protein phosphatase 2B catalytic subunit alpha isoform isoform X1 [K04348; EC 3.1.3.16]
PPP3CC (104663969): serine/threonine-protein phosphatase 2B catalytic subunit gamma isoform isoform X1 [K04348; EC 3.1.3.16]
PPP3CB (104669965): serine/threonine-protein phosphatase 2B catalytic subunit beta isoform isoform X1 [K04348; EC 3.1.3.16]
MAPK1 (104676897): mitogen-activated protein kinase 1 [K04371; EC 2.7.11.24]
MAPK3 (104681150): LOW QUALITY PROTEIN: mitogen-activated protein kinase 3 [K04371; EC 2.7.11.24]
ATF4 (104682563): cyclic AMP-dependent transcription factor ATF-4 [K04374]
IL1A (104672546): interleukin-1 alpha [K04383]
RAC1 (104665823): ras-related C3 botulinum toxin substrate 1 [K04392]
CASP9 (104677696): caspase-9 isoform X1 [K04399; EC 3.4.22.62]
MAPK10 (104668007): mitogen-activated protein kinase 10 isoform X1 [K04440; EC 2.7.11.24]
MAPK9 (104676194): mitogen-activated protein kinase 9 isoform X1 [K04440; EC 2.7.11.24]
MAPK8 (104678447): mitogen-activated protein kinase 8 isoform X1 [K04440; EC 2.7.11.24]
MAPK12 (104660767): mitogen-activated protein kinase 12 isoform X1 [K04441; EC 2.7.11.24]
MAPK11 (104660769): mitogen-activated protein kinase 11 [K04441; EC 2.7.11.24]
MAPK14 (104682867): mitogen-activated protein kinase 14 isoform X1 [K04441; EC 2.7.11.24]
MAPK13 (104682868): mitogen-activated protein kinase 13 isoform X1 [K04441; EC 2.7.11.24]
ATF2 (104672399): cyclic AMP-dependent transcription factor ATF-2 isoform X1 [K04450]
DDIT3 (104682361): DNA damage-inducible transcript 3 protein isoform X1 [K04452]
IL1B (104672547): interleukin-1 beta [K04519]
SOD1 (104664641): superoxide dismutase [Cu-Zn] [K04565; EC 1.15.1.1]
104665278: LOW QUALITY PROTEIN: inactive caspase-12 [K04741; EC 3.4.22.-]
CACNA1B (104669605): voltage-dependent N-type calcium channel subunit alpha-1B isoform X1 [K04849]
CACNA1C (104659017): voltage-dependent L-type calcium channel subunit alpha-1C isoform X1 [K04850]
CACNA1D (104672388): voltage-dependent L-type calcium channel subunit alpha-1D isoform X1 [K04851]
CACNA1F (104661816): voltage-dependent L-type calcium channel subunit alpha-1F isoform X5 [K04853]
CACNA1S (104661868): LOW QUALITY PROTEIN: voltage-dependent L-type calcium channel subunit alpha-1S [K04857]
ITPR1 (104664252): inositol 1,4,5-trisphosphate receptor type 1 isoform X1 [K04958]
ITPR2 (104675331): inositol 1,4,5-trisphosphate receptor type 2 [K04959]
ITPR3 (104658948): inositol 1,4,5-trisphosphate receptor type 3 [K04960]
RYR1 (104679962): ryanodine receptor 1 isoform X1 [K04961]
RYR2 (104679189): ryanodine receptor 2 isoform X1 [K04962]
RYR3 (104680383): ryanodine receptor 3 isoform X1 [K04963]
GRIN1 (104669771): glutamate receptor ionotropic, NMDA 1 isoform X1 [K05208]
GRIN2A (104667722): glutamate receptor ionotropic, NMDA 2A isoform X1 [K05209]
GRIN2B (104679865): glutamate receptor ionotropic, NMDA 2B [K05210]
GRIN2C (104681333): LOW QUALITY PROTEIN: glutamate receptor ionotropic, NMDA 2C [K05211]
GRIN2D (104666582): glutamate receptor ionotropic, NMDA 2D [K05212]
GRIN3A (104670807): glutamate receptor ionotropic, NMDA 3A isoform X1 [K05213]
GRIN3B (104671458): glutamate receptor ionotropic, NMDA 3B [K05214]
IL6 (104675233): interleukin-6 isoform X1 [K05405]
PRNP (104674584): major prion protein [K05634]
LAMC1 (104666795): laminin subunit gamma-1 [K05635]
FYN (104668854): tyrosine-protein kinase Fyn isoform X1 [K05703; EC 2.7.10.2]
VDAC1 (104659812): voltage-dependent anion-selective channel protein 1 [K05862]
115894591: voltage-dependent anion-selective channel protein 1 [K05862]
115895711: voltage-dependent anion-selective channel protein 1 [K05862]
104661254: LOW QUALITY PROTEIN: ADP/ATP translocase 2 [K05863]
SLC25A6 (104663348): ADP/ATP translocase 3 [K05863]
SLC25A4 (104673801): ADP/ATP translocase 1 [K05863]
SLC25A5 (104673881): ADP/ATP translocase 2 [K05863]
115899258: ADP/ATP translocase 2 [K05863]
CREB1 (104680220): cyclic AMP-responsive element-binding protein 1 isoform X1 [K05870]
PRKCD (104672393): protein kinase C delta type isoform X1 [K06068; EC 2.7.11.13]
104653917: calcineurin subunit B type 1 [K06268]
PPP3R2 (104670806): calcineurin subunit B type 2 [K06268]
PPP3R1 (104675975): calcineurin subunit B type 1 isoform X1 [K06268]
CAV1 (104682636): caveolin-1 isoform X1 [K06278]
NCAM2 (104658720): neural cell adhesion molecule 2 isoform X1 [K06491]
NCAM1 (104677367): neural cell adhesion molecule 1 isoform X9 [K06491]
ADRM1 (104663820): proteasomal ubiquitin receptor ADRM1 isoform X5 [K06691]
PSMD9 (104666289): 26S proteasome non-ATPase regulatory subunit 9 [K06693]
104660054: tubulin alpha-4A chain isoform X1 [K07374]
TUBAL3 (104664832): tubulin alpha chain-like 3 isoform X1 [K07374]
104666661: tubulin alpha-1B chain-like [K07374]
104672253: tubulin alpha-3 chain [K07374]
TUBA8 (104676295): tubulin alpha-8 chain isoform X1 [K07374]
104676885: tubulin alpha-3 chain [K07374]
TUBA1C (104679720): tubulin alpha-1C chain [K07374]
104679721: tubulin alpha-1A chain [K07374]
104679722: tubulin alpha-1B chain [K07374]
104682166: tubulin alpha-3 chain [K07374]
115898194: tubulin alpha-3 chain-like [K07374]
104661226: tubulin beta-2B chain isoform X1 [K07375]
TUBB2A (104661227): tubulin beta-2A chain [K07375]
TUBB1 (104663801): tubulin beta-1 chain [K07375]
TUBB4A (104665366): tubulin beta-4A chain [K07375]
TUBB (104666199): tubulin beta chain [K07375]
TUBB4B (104669623): tubulin beta-4B chain [K07375]
104669765: tubulin beta-8 chain [K07375]
104671529: tubulin beta-8 chain-like [K07375]
TUBB6 (104672011): tubulin beta-6 chain isoform X1 [K07375]
104674179: LOW QUALITY PROTEIN: tubulin beta-3 chain [K07375]
104678490: tubulin beta-8 chain-like isoform X1 [K07375]
115892025: tubulin beta-3 chain [K07375]
115892049: tubulin beta-8 chain-like isoform X1 [K07375]
115893883: LOW QUALITY PROTEIN: tubulin beta chain [K07375]
115896185: LOW QUALITY PROTEIN: tubulin beta-3 chain-like [K07375]
115897019: tubulin beta-2 chain-like [K07375]
RAC2 (104682502): ras-related C3 botulinum toxin substrate 2 [K07860]
104655986: cytochrome b-245 light chain [K08009]
NCF2 (104666804): neutrophil cytosol factor 2 [K08010]
NCF1 (104681251): neutrophil cytosol factor 1 isoform X2 [K08011]
NCF4 (104682490): neutrophil cytosolic factor 4 [K08012]
104661761: cytochrome c [K08738]
104672188: cytochrome c [K08738]
104679886: cytochrome c [K08738]
104681924: cytochrome c [K08738]
115893266: cytochrome c [K08738]
115893541: cytochrome c [K08738]
115894533: cytochrome c [K08738]
115898126: cytochrome c [K08738]
115899152: cytochrome c [K08738]
EIF2AK3 (104674177): eukaryotic translation initiation factor 2-alpha kinase 3 isoform X1 [K08860; EC 2.7.11.1]
CREB5 (104681895): cyclic AMP-responsive element-binding protein 5 isoform X1 [K09047]
CREB3L2 (104656623): cyclic AMP-responsive element-binding protein 3-like protein 2 [K09048]
CREB3L4 (104663511): cyclic AMP-responsive element-binding protein 3-like protein 4 [K09048]
CREB3L3 (104665486): cyclic AMP-responsive element-binding protein 3-like protein 3 isoform X1 [K09048]
CREB3L1 (104668385): cyclic AMP-responsive element-binding protein 3-like protein 1 [K09048]
CREB3 (104672444): cyclic AMP-responsive element-binding protein 3 [K09048]
ATF6B (104674035): cyclic AMP-dependent transcription factor ATF-6 beta isoform X1 [K09049]
EGR1 (104681728): early growth response protein 1 [K09203]
HSPA5 (104664383): endoplasmic reticulum chaperone BiP [K09490; EC 5.6.1.10]
STIP1 (104673000): stress-induced-phosphoprotein 1 [K09553]
PPIF (104662253): peptidyl-prolyl cis-trans isomerase F, mitochondrial isoform X1 [K09565; EC 5.2.1.8]
KIF5B (104657263): kinesin-1 heavy chain [K10396; EC 5.6.1.3]
KIF5C (104658117): kinesin heavy chain [K10396; EC 5.6.1.3]
KIF5A (104682357): kinesin heavy chain [K10396; EC 5.6.1.3]
KLC1 (104654417): kinesin light chain 1 isoform X1 [K10407]
KLC2 (104664788): kinesin light chain 2 [K10407]
KLC4 (104667335): kinesin light chain 4 [K10407]
KLC3 (104673445): kinesin light chain 3 [K10407]
SEM1 (104656595): 26S proteasome complex subunit SEM1 isoform X1 [K10881]
115893294: 26S proteasome complex subunit SEM1 [K10881]
NDUFB11 (104664585): NADH dehydrogenase [ubiquinone] 1 beta subcomplex subunit 11, mitochondrial [K11351]
NDUFA12 (104678588): NADH dehydrogenase [ubiquinone] 1 alpha subcomplex subunit 12 [K11352]
NDUFA13 (104680657): NADH dehydrogenase [ubiquinone] 1 alpha subcomplex subunit 13 [K11353]
CCL5 (104679596): C-C motif chemokine 5 [K12499]
CAV2 (104682637): caveolin-2 isoform X1 [K12958]
CAV3 (104667478): caveolin-3 [K12959]
VDAC2 (104671883): voltage-dependent anion-selective channel protein 2 [K15040]
VDAC3 (104666042): voltage-dependent anion-selective channel protein 3 isoform X1 [K15041]
MCU (104669950): calcium uniporter protein, mitochondrial [K20858]
CYBB (104658069): NADPH oxidase 2 [K21421; EC 1.-.-.-]
